Phytoene biosynthesis in Streptomyces roseus

Class: Carotenoid biosynthesis. Proteins placed by automatic annotation (unreviewed entries).

Other members. Genes: ACS04_28070 (A0A0J6XEV8), ACS04_03505 (A0A0J7APL7)
